Organism: Gulbenkiania mobilis. Proteins placed by automatic annotation (unreviewed entries).

Member: 3-deoxy-8-phosphooctulonate synthase (EC 2.5.1.55). Genes: kdsA (Ga0061063_0310, A0A0K6GSD9)
  D-arabinose 5-phosphate + phosphoenolpyruvate + H2O = 3-deoxy-alpha-D-manno-2-octulosonate-8-phosphate + phosphate [RHEA:14053]

Pathway: lipopolysaccharide biosynthesis (bacterial outer membrane biogenesis) in Gulbenkiania mobilis.
